# Araha.8266s0004 targets

Organism: Arabidopsis halleri
Source: PlantRegMap
Method: promoter motif matches that lie in conserved elements or pass the FunTFBS conservation filter

Targets with a functional binding site (FunTFBS) (59):
Araha.0028s0012, Araha.0391s0007, Araha.0447s0002, Araha.0602s0014, Araha.0626s0007, Araha.10789s0009, Araha.11630s0005, Araha.11630s0006, Araha.11756s0236, Araha.12255s0006, Araha.1283s0004, Araha.14088s0007, Araha.14704s0002, Araha.1474s0007, Araha.14813s0004, Araha.15432s0001, Araha.15883s0002, Araha.16776s0002, Araha.17389s0001, Araha.17461s0010, Araha.18525s0001, Araha.19411s0001, Araha.23239s0002, Araha.23250s0002, Araha.23444s0005,
Araha.23444s0006, Araha.24043s0001, Araha.2415s0005, Araha.24867s0012, Araha.26638s0002, Araha.2722s0007, Araha.2722s0008, Araha.29100s0003, Araha.3093s0026, Araha.3105s0044, Araha.33615s0001, Araha.3425s0001, Araha.34834s0006, Araha.35014s0003, Araha.3691s0003, Araha.3974s0010, Araha.41373s0002, Araha.44914s0001, Araha.5144s0009, Araha.53482s0002, Araha.56374s0004, Araha.6174s0028, Araha.6308s0005, Araha.6616s0006, Araha.6790s0006,
Araha.6837s0006, Araha.69001s0001, Araha.6929s0002, Araha.7283s0008, Araha.7283s0009, Araha.7562s0003, Araha.7575s0001, Araha.8490s0005, Araha.9462s0004

Targets with a motif in a conserved element (77):
Araha.1744s0006, Araha.4647s0016, Araha.4538s0009, Araha.3091s0009, Araha.5855s0005, Araha.6102s0001, Araha.15627s0013, Araha.4414s0021, Araha.1615s0012, Araha.1610s0014, Araha.3034s0045, Araha.3451s0006, Araha.18996s0001, Araha.36669s0004, Araha.0018s0014, Araha.39200s0005, Araha.5052s0037, Araha.0722s0004, Araha.26432s0002, Araha.1089s0010, Araha.0368s0012, Araha.38519s0001, Araha.10310s0007, Araha.23900s0002, Araha.15608s0004,
Araha.10586s0005, Araha.0386s0006, Araha.7837s0023, Araha.11285s0004, Araha.20392s0011, Araha.38521s0004, Araha.1854s0009, Araha.12732s0003, Araha.24854s0001, Araha.29161s0002, Araha.0602s0025, Araha.2044s0004, Araha.1061s0006, Araha.4262s0012, Araha.3147s0012, Araha.3353s0003, Araha.29924s0003, Araha.16550s0002, Araha.1612s0010, Araha.8060s0005, Araha.3353s0004, Araha.0971s0021, Araha.2056s0002, Araha.2817s0011, Araha.2163s0008,
Araha.7402s0003, Araha.52435s0002, Araha.1138s0014, Araha.7305s0005, Araha.1773s0001, Araha.3405s0002, Araha.2779s0008, Araha.16804s0016, Araha.6424s0018, Araha.35607s0005, Araha.35000s0002, Araha.2756s0001, Araha.4860s0006, Araha.4687s0005, Araha.2699s0019, Araha.15483s0005, Araha.34912s0002, Araha.1138s0024, Araha.3134s0017, Araha.9585s0004, Araha.27556s0003, Araha.0626s0008, Araha.4647s0017, Araha.5372s0002, Araha.7942s0007,
Araha.7805s0013, Araha.1138s0015
